Chorismate biosynthesis in Phyllobacterium brassicacearum

Class: Metabolic intermediate biosynthesis. Proteins placed by automatic annotation (unreviewed entries).

Sub-pathway: chorismate from D-erythrose 4-phosphate and phosphoenolpyruvate
Step 2 of 7: 3-dehydroquinate synthase (EC 4.2.3.4). Genes: aroB (CU102_10185, A0A2P7BS09)
  7-phospho-2-dehydro-3-deoxy-D-arabino-heptonate = 3-dehydroquinate + phosphate [RHEA:21968]
Step 3 of 7: 3-dehydroquinate dehydratase (EC 4.2.1.10). Genes: aroQ (CU102_26140, A0A2P7B6F7), aroQ (CU102_25280, A0A2P7B809), aroQ (CU102_18550, A0A2P7BK24)
  3-dehydroquinate = 3-dehydroshikimate + H2O [RHEA:21096]
Step 4 of 7: shikimate dehydrogenase (NADP(+)) (EC 1.1.1.25). Genes: aroE (CU102_22705, A0A2P7BBI7), aroE (CU102_18545, A0A2P7BJZ5)
  shikimate + NADP(+) = 3-dehydroshikimate + NADPH + H(+) [RHEA:17737]
Step 5 of 7: shikimate kinase (EC 2.7.1.71). Genes: aroK (CU102_10180, A0A2P7BRW8)
  shikimate + ATP = 3-phosphoshikimate + ADP + H(+) [RHEA:13121]
Step 6 of 7: 3-phosphoshikimate 1-carboxyvinyltransferase (EC 2.5.1.19). Genes: aroA (CU102_17945, A0A2P7BK19)
  3-phosphoshikimate + phosphoenolpyruvate = 5-O-(1-carboxyvinyl)-3-phosphoshikimate + phosphate [RHEA:21256]
Step 7 of 7: chorismate synthase (EC 4.2.3.5). Genes: aroC (CU102_01120, A0A2P7BW52)
  5-O-(1-carboxyvinyl)-3-phosphoshikimate = chorismate + phosphate [RHEA:21020]
